# RNA processing > pre-mRNA splicing > U2-type-intron-specific major spliceosome > U1 small nuclear ribonucleoprotein particle (snRNP) > accessory protein activities > pre-mRNA-processing protein (PRP40A/B)

Organism: Durio zibethinus
Source: MapMan bin assignment (PLAZA 5.0)

Genes assigned to this bin (3):
- Duzib093G1412
- Duzib116G0418
- Duzib132G0903

Identifier: 16.2.1.1.5.4
Parent bin: RNA processing > pre-mRNA splicing > U2-type-intron-specific major spliceosome > U1 small nuclear ribonucleoprotein particle (snRNP) > accessory protein activities
